Organism: Sphingomonas rhizophila. Proteins placed by automatic annotation (unreviewed entries).

Other members. Genes: acpP (H9L12_06675, A0A7G9S8B4)

Pathway: KDO(2)-lipid A biosynthesis (glycolipid biosynthesis) in Sphingomonas rhizophila.
